Pediococcus claussenii ATCC BAA-344

Carbohydrate-active enzymes of this genome, by CAZy family (locus or protein name [GenBank protein]).
Taxonomy ID: 701521
Lineage: cellular organisms; Bacteria; Bacillati; Bacillota; Bacilli; Lactobacillales; Lactobacillaceae; Pediococcus; Pediococcus claussenii
Glycoside Hydrolases (GH) in 22 proteins; GlycosylTransferases (GT) in 30 proteins; Carbohydrate Esterases (CE) in 3 proteins; Carbohydrate-Binding Modules (CBM) in 4 proteins

GH1
  PECL_141 (Pbg1) [AEV94465.1]
  PECL_1438 (fragment) [AEV95662.1]
  PECL_1521 (BglH) [AEV95741.1]
  PECL_1804 (BgL) [AEV96016.1]
GH3
  PECL_78 [AEV94406.1]
GH13
  PECL_1674 (TreC) [AEV95891.1]
  PECL_264 [AEV94587.1]
  PECL_1709 (Amy2) [AEV95926.1]
  PECL_1710 [AEV95927.1]
  PECL_405 (MalL) [AEV94710.1]
GH20
  PECL_1603 [AEV95821.1]
GH25
  PECL_1246 [AEV95479.1]
  PECL_1343 [AEV95569.1]
GH36
  PECL_1663 [AEV95880.1]
GH46
  PECL_1823 (Csn) [AEV96035.1]
GH53
  PECL_1919 [AEV96111.1]
GH65
  PECL_1696 [AEV95913.1]
GH73
  PECL_1271 [AEV95503.1]
GH126
  PECL_136 [AEV94460.1]
GH170
  PECL_1714 [AEV95931.1]
GT2
  PECL_428 [AEV94731.1]
  PECL_1602 (PgaC) [AEV95820.1]
  PECL_1997 (GtF) [AEV96186.1]
  PECL_133 [AEV94457.1]
  PECL_155 [AEV94479.1]
  PECL_436 [AEV94739.1]
  PECL_1256 [AEV95488.1]
  PECL_1584 [AEV95802.1]
  PECL_452 [AEV94755.1]
GT4
  PECL_651 [AEV94943.1]
  PECL_652 [AEV94944.1]
  PECL_1221 [AEV95454.1]
  PECL_1222 [AEV95455.1]
  PECL_1756 [AEV95970.1]
  PECL_1757 [AEV95971.1]
  PECL_622 [AEV94918.1]
  PECL_1165 [AEV95427.1]
GT5
  PECL_262 (GlgA) [AEV94585.1]
GT8
  PECL_1951 [AEV96192.1]
  PECL_1954 [AEV96195.1]
GT26
  PECL_317 [AEV94629.1]
GT28
  PECL_806 (MurG) [AEV95079.1]
GT35
  PECL_263 (GlgP) [AEV94586.1]
GT51
  PECL_1017 [AEV95285.1]
  PECL_1159 [AEV95421.1]
GT113+GT101
  PECL_635 [AEV94928.1]
GT119
  PECL_838 [AEV95111.1]
  PECL_672 [AEV94964.1]
GT127
  PECL_1255 [AEV95487.1]
CE4
  PECL_1601 [AEV95819.1]
CE9
  PECL_40 (NagA) [AEV94376.1]
  PECL_310 (NagA) [AEV94622.1]
CBM48+GH13
  PECL_259 (GlgB) [AEV94582.1]
CBM50
  PECL_904 [AEV95173.1]
CBM50+CBM50
  PECL_830 [AEV95103.1]
CBM50+GHnc
  PECL_610 [AEV94906.1]